MapMan bin: Coenzyme metabolism > iron-sulfur cluster assembly machinery > mitochondrial ISC system > transfer phase > chaperone (HSCA)
Species: Lotus japonicus
Database: MapMan bin assignment (MapMan store resource 543)
Identifier: 7.11.2.2.5
Parent bin: Coenzyme metabolism > iron-sulfur cluster assembly machinery > mitochondrial ISC system > transfer phase

Genes assigned to this bin (2):
- lotjagi4g1v0041900
- lotjagi6g1v0347600
